Pathway: Monobactam biosynthesis - Paraburkholderia fungorum
KEGG pathway bfn00261
Organism: Paraburkholderia fungorum (Prokaryotes > Bacteria > Betaproteobacteria > Paraburkholderia)
The steps and any description are KEGG's general ones. This genome's genes are matched to them by orthology.
Class: Metabolism > Biosynthesis of other secondary metabolites

Monobactams are beta-lactam antibiotics containing a monocyclic beta-lactam nucleus, which is structurally different from penicillin and cephalosporin core structures with another fused ring. This diagram shows biosynthesis of nocardicin A, a naturally occurring monobactam, via the pentapeptide formed by condensation of L-4-hydroxyphenylglycine (L-pHPG), L-arginine and L-serine. Other naturally occurring monobactams are also shown but the biosynthetic pathway is not yet fully characterized. Sulfazecin and other 3-aminomonobactamic acid derivatives are derived from serine or threonine, and tabtoxinine-beta-lactam is a phytotoxin. Aztreonam, a synthetic monobactam originally isolated as SQ 26,180 from Chromobacterium violaceum, is the first clinically used monobactam.

Reactions
  L-4-Hydroxyphenylglycine + L-Arginine + L-Serine => Nocardicin G. 5 ATP + 3 L-4-Hydroxyphenylglycine + L-Arginine + L-Serine + H2O <=> 5 AMP + 5 Diphosphate + Nocardicin G + L-4-Hydroxyphenylglycyl-L-arginine (R10880). Catalysed by MbtH protein: OI25_6224.
  L-Aspartate => 4-Phospho-L-aspartate. ATP + L-Aspartate <=> ADP + 4-Phospho-L-aspartate (R00480, EC 2.7.2.4). Catalysed by aspartate kinase: OI25_2977.
  Sulfate => Adenylyl sulfate. ATP + Sulfate <=> Diphosphate + Adenylyl sulfate (R00529, EC 2.7.7.4). Catalysed by sulfate adenylyltransferase subunit 1: cysN (OI25_752); sulfate adenylyltransferase subunit 2: OI25_753.
  Pyruvate + L-Aspartate 4-semialdehyde => (2S,4S)-4-Hydroxy-2,3,4,5-tetrahydrodipicolinate. L-Aspartate 4-semialdehyde + Pyruvate <=> (2S,4S)-4-Hydroxy-2,3,4,5-tetrahydrodipicolinate + H2O (R10147, EC 4.3.3.7). Catalysed by 4-hydroxy-tetrahydrodipicolinate synthase: OI25_241, dapA (OI25_2884), dapA (OI25_3039), dapA (OI25_4516), dapA (OI25_4809), OI25_5023, OI25_5497, dapA (OI25_61).
  (2S,4S)-4-Hydroxy-2,3,4,5-tetrahydrodipicolinate => 2,3,4,5-Tetrahydrodipicolinate. 2,3,4,5-Tetrahydrodipicolinate + NAD+ + H2O <=> (2S,4S)-4-Hydroxy-2,3,4,5-tetrahydrodipicolinate + NADH + H+ (R04198, EC 1.17.1.8). Catalysed by 4-hydroxy-tetrahydrodipicolinate reductase: dapB (OI25_2030).
  (2S,4S)-4-Hydroxy-2,3,4,5-tetrahydrodipicolinate => 2,3,4,5-Tetrahydrodipicolinate. 2,3,4,5-Tetrahydrodipicolinate + NADP+ + H2O <=> (2S,4S)-4-Hydroxy-2,3,4,5-tetrahydrodipicolinate + NADPH + H+ (R04199, EC 1.17.1.8). Catalysed by 4-hydroxy-tetrahydrodipicolinate reductase: dapB.

Other genes on the map
  asd (OI25_5302): aspartate-semialdehyde dehydrogenase [K00133; EC 1.2.1.11]
